Organism: Fragaria vesca
Source: MapMan bin assignment (PLAZA 5.0)

Genes assigned to this bin (1):
- FvH4_2g25400

MapMan bin: External stimuli response > multi-stress > regulatory protein (TSPO)
Identifier: 26.12.1
Parent bin: External stimuli response > multi-stress
